Fatty acid elongation in Thermoanaerobacterium saccharolyticum (strain DSM 8691 / JW/SL-YS485)
Subsystem of Path2Models BMID000000142116, a genome-scale metabolic model of Thermoanaerobacterium saccharolyticum (strain DSM 8691 / JW/SL-YS485). It holds 1 reaction and 1 gene.
The model assigns no subsystems; reactions are grouped by the KEGG pathway of their KEGG reaction, so a group may be only a fragment of its pathway. Arrows are two-way because the pipeline did not curate directions.

- H2O + palmitoyl-CoA ⇌ H(+) + palmitate + CoA in the intracellular. Palmitoyl-CoA hydrolase (EC 3.1.2.2, 3.1.2.22), encoded by Tsac_1256. KEGG R01274.